Organism: Vanilla planifolia
Source: MapMan bin assignment (PLAZA 5.0)

Component (2):
HPP92_001442, HPP92_001459

Component (1):
HPP92_017324

MapMan bin: Cell cycle organisation > mitosis and meiosis > meiotic recombination > meiotic crossover > class II interference-insensitive crossover pathway > MUS81-dependent pathway > MUS81-EME1 Holliday junction cleavage heterodimer
Identifier: 13.3.5.5.2.1.1
Parent bin: Cell cycle organisation > mitosis and meiosis > meiotic recombination > meiotic crossover > class II interference-insensitive crossover pathway > MUS81-dependent pathway
Child terms with annotated genes: Cell cycle organisation > mitosis and meiosis > meiotic recombination > meiotic crossover > class II interference-insensitive crossover pathway > MUS81-dependent pathway > MUS81-EME1 Holliday junction cleavage heterodimer > component MUS81 (2); Cell cycle organisation > mitosis and meiosis > meiotic recombination > meiotic crossover > class II interference-insensitive crossover pathway > MUS81-dependent pathway > MUS81-EME1 Holliday junction cleavage heterodimer > component EME1 (1)
